Ethanolamine degradation in Silvanigrella paludirubra

Class: Amine and polyamine degradation. Proteins placed by automatic annotation (unreviewed entries).

Member: ethanolamine ammonia-lyase (EC 4.3.1.7). Genes: eutC (GCL60_02145, A0A6N6VWR4), eutB (GCL60_02150, A0A6N6VZ22)
  ethanolamine = acetaldehyde + NH4(+) [RHEA:15313]
